A KEGG organism pathway
Organism: Sphaerotilus microaerophilus (Prokaryotes > Bacteria > Betaproteobacteria > Sphaerotilus)
Genes are placed on KEGG's reference pathway by orthology. The organism may not use every step.

[Reaction sequence 1]
Step 1: CO2 + D-Ribulose 1,5-bisphosphate => 3-Phospho-D-glycerate. D-Ribulose 1,5-bisphosphate + CO2 + H2O <=> 2 3-Phospho-D-glycerate (R00024, EC 4.1.1.39). Catalysed by ribulose-bisphosphate carboxylase large chain: cbbM (CATMQ487_48220).
Step 2: 3-Phospho-D-glycerate => 3-Phospho-D-glyceroyl phosphate. ATP + 3-Phospho-D-glycerate <=> ADP + 3-Phospho-D-glyceroyl phosphate (R01512, EC 2.7.2.3). Catalysed by phosphoglycerate kinase: pgk (CATMQ487_00460).
Step 3: 3-Phospho-D-glyceroyl phosphate => D-Glyceraldehyde 3-phosphate. D-Glyceraldehyde 3-phosphate + Orthophosphate + NAD+ <=> 3-Phospho-D-glyceroyl phosphate + NADH + H+ (R01061, EC 1.2.1.12). Catalysed by glyceraldehyde 3-phosphate dehydrogenase (phosphorylating): gapA (CATMQ487_01950).
Step 4: D-Glyceraldehyde 3-phosphate <=> Glycerone phosphate (R01015, EC 5.3.1.1). Catalysed by triosephosphate isomerase (TIM): tpiA (CATMQ487_15610).
Step 5: D-Glyceraldehyde 3-phosphate + Glycerone phosphate => D-Fructose 1,6-bisphosphate. D-Fructose 1,6-bisphosphate <=> Glycerone phosphate + D-Glyceraldehyde 3-phosphate (R01068, EC 4.1.2.13). Catalysed by fructose-bisphosphate aldolase, class II: cbbA (CATMQ487_00490), fba (CATMQ487_48000).
Step 6: D-Fructose 1,6-bisphosphate => D-Fructose 6-phosphate. D-Fructose 1,6-bisphosphate + H2O <=> D-Fructose 6-phosphate + Orthophosphate (R00762, EC 3.1.3.11). Catalysed by fructose-1,6-bisphosphatase I / sedoheptulose-1,7-bisphosphatase: fbp_3 (CATMQ487_48040); fructose-1,6-bisphosphatase I: fbp_1 (CATMQ487_31090).
Step 7: D-Fructose 6-phosphate + D-Glyceraldehyde 3-phosphate <=> D-Erythrose 4-phosphate + D-Xylulose 5-phosphate (R01067, EC 2.2.1.1). Catalysed by transketolase: tktA_1 (CATMQ487_01940), tktA_2 (CATMQ487_48020), CATMQ487_50840, CATMQ487_50850.
Step 8: D-Erythrose 4-phosphate + Glycerone phosphate => Sedoheptulose 1,7-bisphosphate. Sedoheptulose 1,7-bisphosphate <=> Glycerone phosphate + D-Erythrose 4-phosphate (R01829, EC 4.1.2.13). Catalysed by fructose-bisphosphate aldolase, class II: cbbA, fba.
Step 9: From the product of step 7: D-Erythrose 4-phosphate + D-Fructose 6-phosphate => Sedoheptulose 7-phosphate + D-Glyceraldehyde 3-phosphate. Sedoheptulose 7-phosphate + D-Glyceraldehyde 3-phosphate <=> D-Erythrose 4-phosphate + D-Fructose 6-phosphate (R08575, EC 2.2.1.2). Catalysed by transaldolase: talB (CATMQ487_14000).
Step 10: From the product of step 8: Sedoheptulose 1,7-bisphosphate => Sedoheptulose 7-phosphate. Sedoheptulose 1,7-bisphosphate + H2O <=> Sedoheptulose 7-phosphate + Orthophosphate (R01845, EC 3.1.3.11, 3.1.3.37). Catalysed by fructose-1,6-bisphosphatase I / sedoheptulose-1,7-bisphosphatase: fbp_3.
Step 11: Sedoheptulose 7-phosphate + D-Glyceraldehyde 3-phosphate <=> D-Ribose 5-phosphate + D-Xylulose 5-phosphate (R01641, EC 2.2.1.1). Catalysed by transketolase: tktA_1, tktA_2, CATMQ487_50840, CATMQ487_50850.
Step 12: D-Ribose 5-phosphate <=> D-Ribulose 5-phosphate (R01056, EC 5.3.1.6). Catalysed by ribose 5-phosphate isomerase A: rpiA (CATMQ487_14530); ribose 5-phosphate isomerase B: CATMQ487_50550.
Step 13: From the product of step 11: D-Xylulose 5-phosphate => D-Ribulose 5-phosphate. D-Ribulose 5-phosphate <=> D-Xylulose 5-phosphate (R01529, EC 5.1.3.1). Catalysed by ribulose-phosphate 3-epimerase: rpe_1 (CATMQ487_09100), rpe_2 (CATMQ487_48050).
Step 14: D-Ribulose 5-phosphate => D-Ribulose 1,5-bisphosphate. ATP + D-Ribulose 5-phosphate <=> ADP + D-Ribulose 1,5-bisphosphate (R01523, EC 2.7.1.19). Catalysed by phosphoribulokinase: CATMQ487_48030.

[Reaction sequence 2]
Step 1: Phosphoenolpyruvate + CO2 => Oxaloacetate. Orthophosphate + Oxaloacetate <=> H2O + Phosphoenolpyruvate + CO2 (R00345, EC 4.1.1.31). Catalysed by phosphoenolpyruvate carboxylase: ppc (CATMQ487_44600).
Step 2: Oxaloacetate => (S)-Malate. (S)-Malate + NAD+ <=> Oxaloacetate + NADH + H+ (R00342, EC 1.1.1.37). Catalysed by malate dehydrogenase: mdh (CATMQ487_20170).

[Reaction sequence 3]
Step 1: (S)-Malate <=> Pyruvate + CO2. (S)-Malate + NADP+ <=> Pyruvate + CO2 + NADPH + H+ (R00216, EC 1.1.1.40). Catalysed by malate dehydrogenase (oxaloacetate-decarboxylating)(NADP+): maeB-2 (CATMQ487_00470), maeB (CATMQ487_08830).
Step 2: Pyruvate => Phosphoenolpyruvate. ATP + Pyruvate + Orthophosphate <=> AMP + Phosphoenolpyruvate + Diphosphate (R00206, EC 2.7.9.1). Catalysed by pyruvate, orthophosphate dikinase: CATMQ487_04750.

Name of this pathway: Carbon fixation in photosynthetic organisms - Sphaerotilus microaerophilus
KEGG pathway smio00710
Class: Metabolism > Energy metabolism

[Modules complete in this genome]
* CAM (Crassulacean acid metabolism), dark (M00168)
* Reductive pentose phosphate cycle (Calvin cycle) (M00165)
* CAM (Crassulacean acid metabolism), light (M00169)
